# lectin complement pathway

Organism: Pan paniscus
Source: Rat Genome Database Pathway Ontology annotations
Evidence codes: ISO sequence orthology

The lectin pathway is one of the three biochemical pathways of the complement system. It is activated by microbial polysaccharides binding to circulating lectins.

Genes annotated directly (1):
- MBL2 (mannose binding lectin 2): ISO PMID:9920905

Identifier: PW:0000504
Parent terms: is a complement system pathway
